FAD biosynthesis in Novosphingobium fluoreni

Class: Cofactor biosynthesis. Proteins placed by automatic annotation (unreviewed entries).

Sub-pathway: FAD from FMN
Step 1 of 1: FAD synthase (EC 2.7.7.2); riboflavin kinase (EC 2.7.1.26). Genes: GGR39_000468 (A0A7W6BVP3)
  FMN + ATP + H(+) = FAD + diphosphate [RHEA:17237]
  riboflavin + ATP = FMN + ADP + H(+) [RHEA:14357]
